augustus_masked-scaffold7134-abinit-gene-0.3 targets (part 6 of 7)
Eragrostis tef, PlantRegMap

Method: promoter scan with the factor's binding motif, no further support

Genes with the motif in their promoter, continued:
maker-scaffold630-snap-gene-2.41, maker-scaffold630-snap-gene-2.47, maker-scaffold6305-snap-gene-0.6, maker-scaffold6306-augustus-gene-0.33, maker-scaffold632-augustus-gene-0.41, maker-scaffold632-snap-gene-0.59, maker-scaffold632-snap-gene-0.61, maker-scaffold6322-snap-gene-0.7, maker-scaffold633-augustus-gene-0.29, maker-scaffold633-augustus-gene-0.32, maker-scaffold6342-snap-gene-0.37, maker-scaffold6345-snap-gene-0.46, maker-scaffold6345-snap-gene-1.34, maker-scaffold635-augustus-gene-0.36, maker-scaffold635-snap-gene-0.43, maker-scaffold6351-snap-gene-0.56, maker-scaffold6359-augustus-gene-0.21, maker-scaffold6359-snap-gene-0.24, maker-scaffold636-augustus-gene-2.26, maker-scaffold6363-snap-gene-1.29, maker-scaffold6363-snap-gene-1.34, maker-scaffold6365-snap-gene-0.4, maker-scaffold637-augustus-gene-1.11, maker-scaffold6371-snap-gene-0.12, maker-scaffold6372-augustus-gene-0.28,
maker-scaffold6374-snap-gene-0.37, maker-scaffold638-snap-gene-2.28, maker-scaffold638-snap-gene-2.30, maker-scaffold6382-augustus-gene-0.19, maker-scaffold6382-augustus-gene-0.20, maker-scaffold6383-augustus-gene-1.39, maker-scaffold6383-snap-gene-0.37, maker-scaffold6383-snap-gene-1.55, maker-scaffold6383-snap-gene-2.53, maker-scaffold6384-augustus-gene-0.28, maker-scaffold6390-augustus-gene-0.6, maker-scaffold6398-augustus-gene-0.29, maker-scaffold6398-augustus-gene-0.30, maker-scaffold640-snap-gene-1.25, maker-scaffold6407-snap-gene-0.35, maker-scaffold6412-snap-gene-0.25, maker-scaffold6418-augustus-gene-0.35, maker-scaffold6421-snap-gene-0.48, maker-scaffold6429-snap-gene-0.32, maker-scaffold643-snap-gene-0.45, maker-scaffold6436-augustus-gene-0.20, maker-scaffold6436-snap-gene-0.22, maker-scaffold6444-augustus-gene-0.15, maker-scaffold6445-snap-gene-0.35, maker-scaffold6447-snap-gene-0.31,
maker-scaffold6447-snap-gene-0.34, maker-scaffold645-augustus-gene-0.31, maker-scaffold646-augustus-gene-0.19, maker-scaffold647-augustus-gene-2.37, maker-scaffold647-augustus-gene-2.38, maker-scaffold647-snap-gene-0.42, maker-scaffold647-snap-gene-1.32, maker-scaffold647-snap-gene-2.48, maker-scaffold6472-snap-gene-1.33, maker-scaffold6491-snap-gene-0.28, maker-scaffold6492-augustus-gene-0.46, maker-scaffold651-augustus-gene-1.19, maker-scaffold651-snap-gene-0.49, maker-scaffold6510-augustus-gene-0.22, maker-scaffold6512-snap-gene-0.30, maker-scaffold652-snap-gene-0.23, maker-scaffold6523-snap-gene-0.44, maker-scaffold653-augustus-gene-0.26, maker-scaffold6538-augustus-gene-0.18, maker-scaffold654-augustus-gene-0.32, maker-scaffold6542-augustus-gene-0.26, maker-scaffold6542-snap-gene-0.31, maker-scaffold6542-snap-gene-0.32, maker-scaffold655-augustus-gene-0.28, maker-scaffold6556-augustus-gene-0.26,
maker-scaffold6558-augustus-gene-0.16, maker-scaffold6558-augustus-gene-0.20, maker-scaffold6558-snap-gene-0.26, maker-scaffold6561-augustus-gene-0.17, maker-scaffold6562-snap-gene-0.19, maker-scaffold6569-augustus-gene-0.20, maker-scaffold6571-augustus-gene-1.20, maker-scaffold659-snap-gene-0.22, maker-scaffold6599-augustus-gene-0.14, maker-scaffold6599-snap-gene-0.20, maker-scaffold66-snap-gene-0.18, maker-scaffold660-augustus-gene-0.27, maker-scaffold6608-augustus-gene-0.14, maker-scaffold661-snap-gene-1.52, maker-scaffold662-augustus-gene-0.11, maker-scaffold6625-augustus-gene-0.11, maker-scaffold6626-snap-gene-0.14, maker-scaffold6628-snap-gene-0.16, maker-scaffold6629-augustus-gene-0.4, maker-scaffold6631-augustus-gene-0.32, maker-scaffold664-augustus-gene-1.32, maker-scaffold664-augustus-gene-1.34, maker-scaffold664-snap-gene-0.30, maker-scaffold664-snap-gene-2.31, maker-scaffold664-snap-gene-2.33,
maker-scaffold6641-snap-gene-0.33, maker-scaffold6642-augustus-gene-0.27, maker-scaffold6645-snap-gene-0.25, maker-scaffold6646-snap-gene-0.51, maker-scaffold6647-augustus-gene-0.51, maker-scaffold6666-augustus-gene-0.9, maker-scaffold6670-snap-gene-0.41, maker-scaffold6670-snap-gene-0.43, maker-scaffold6671-augustus-gene-0.30, maker-scaffold6671-augustus-gene-0.31, maker-scaffold6671-augustus-gene-1.30, maker-scaffold6671-snap-gene-2.30, maker-scaffold6671-snap-gene-2.31, maker-scaffold6672-augustus-gene-0.31, maker-scaffold6673-augustus-gene-0.23, maker-scaffold6676-augustus-gene-0.19, maker-scaffold6688-augustus-gene-0.23, maker-scaffold6688-augustus-gene-0.24, maker-scaffold6690-snap-gene-0.19, maker-scaffold6695-snap-gene-0.21, maker-scaffold6702-snap-gene-0.19, maker-scaffold6702-snap-gene-0.20, maker-scaffold6704-augustus-gene-0.8, maker-scaffold6707-augustus-gene-0.21, maker-scaffold6709-snap-gene-0.18,
maker-scaffold6718-augustus-gene-0.15, maker-scaffold6725-augustus-gene-0.12, maker-scaffold6735-augustus-gene-0.17, maker-scaffold6736-snap-gene-0.26, maker-scaffold6753-augustus-gene-0.44, maker-scaffold6759-augustus-gene-0.26, maker-scaffold6760-augustus-gene-0.8, maker-scaffold6764-augustus-gene-0.10, maker-scaffold6769-snap-gene-0.24, maker-scaffold6776-augustus-gene-0.22, maker-scaffold6777-augustus-gene-0.45, maker-scaffold6777-snap-gene-0.50, maker-scaffold6791-augustus-gene-0.12, maker-scaffold6799-augustus-gene-0.23, maker-scaffold6802-augustus-gene-0.23, maker-scaffold6811-snap-gene-0.13, maker-scaffold6815-augustus-gene-0.24, maker-scaffold6815-augustus-gene-0.26, maker-scaffold682-snap-gene-0.51, maker-scaffold6823-augustus-gene-0.35, maker-scaffold6823-snap-gene-0.40, maker-scaffold6823-snap-gene-1.34, maker-scaffold6824-snap-gene-0.38, maker-scaffold6829-augustus-gene-0.37, maker-scaffold6829-snap-gene-0.43,
maker-scaffold683-augustus-gene-0.46, maker-scaffold683-augustus-gene-0.47, maker-scaffold6833-augustus-gene-0.9, maker-scaffold6836-augustus-gene-0.34, maker-scaffold684-augustus-gene-1.12, maker-scaffold6847-augustus-gene-0.40, maker-scaffold6847-snap-gene-0.62, maker-scaffold6852-snap-gene-0.31, maker-scaffold6852-snap-gene-0.32, maker-scaffold6855-snap-gene-0.16, maker-scaffold6857-snap-gene-0.35, maker-scaffold686-snap-gene-0.52, maker-scaffold686-snap-gene-0.57, maker-scaffold686-snap-gene-0.59, maker-scaffold686-snap-gene-0.61, maker-scaffold6860-augustus-gene-0.25, maker-scaffold6860-snap-gene-0.29, maker-scaffold687-augustus-gene-0.9, maker-scaffold6887-augustus-gene-0.35, maker-scaffold6890-augustus-gene-0.22, maker-scaffold6890-augustus-gene-0.27, maker-scaffold69-augustus-gene-1.20, maker-scaffold6903-augustus-gene-0.9, maker-scaffold6908-snap-gene-0.10, maker-scaffold6909-snap-gene-1.10,
maker-scaffold6911-snap-gene-0.17, maker-scaffold6915-augustus-gene-0.33, maker-scaffold6915-snap-gene-0.41, maker-scaffold6915-snap-gene-0.44, maker-scaffold6918-augustus-gene-0.25, maker-scaffold692-augustus-gene-0.35, maker-scaffold692-snap-gene-1.22, maker-scaffold6943-augustus-gene-0.26, maker-scaffold6947-snap-gene-0.49, maker-scaffold6949-augustus-gene-0.25, maker-scaffold6950-snap-gene-1.47, maker-scaffold6957-snap-gene-0.27, maker-scaffold6969-augustus-gene-0.36, maker-scaffold6976-augustus-gene-0.11, maker-scaffold698-snap-gene-0.61, maker-scaffold6981-snap-gene-0.22, maker-scaffold6986-augustus-gene-0.39, maker-scaffold6986-augustus-gene-1.26, maker-scaffold6986-snap-gene-0.58, maker-scaffold6988-snap-gene-0.43, maker-scaffold699-augustus-gene-0.20, maker-scaffold699-augustus-gene-1.35, maker-scaffold699-augustus-gene-1.39, maker-scaffold699-augustus-gene-1.41, maker-scaffold699-snap-gene-2.37,
maker-scaffold6995-snap-gene-0.10, maker-scaffold6999-augustus-gene-0.20, maker-scaffold700-snap-gene-1.19, maker-scaffold7005-augustus-gene-0.35, maker-scaffold7007-snap-gene-0.17, maker-scaffold7009-augustus-gene-0.36, maker-scaffold7009-augustus-gene-2.27, maker-scaffold7016-augustus-gene-0.5, maker-scaffold7018-augustus-gene-0.34, maker-scaffold7018-augustus-gene-0.42, maker-scaffold7018-snap-gene-0.51, maker-scaffold7021-snap-gene-0.7, maker-scaffold7028-snap-gene-0.42, maker-scaffold7034-snap-gene-1.40, maker-scaffold7035-augustus-gene-0.9, maker-scaffold7039-snap-gene-0.34, maker-scaffold7042-snap-gene-0.24, maker-scaffold705-snap-gene-0.8, maker-scaffold706-snap-gene-0.13, maker-scaffold706-snap-gene-0.14, maker-scaffold7069-augustus-gene-1.40, maker-scaffold7073-snap-gene-1.19, maker-scaffold7076-augustus-gene-1.6, maker-scaffold708-snap-gene-0.35, maker-scaffold7085-snap-gene-1.23,
maker-scaffold709-augustus-gene-0.30, maker-scaffold7094-snap-gene-0.11, maker-scaffold710-snap-gene-0.32, maker-scaffold710-snap-gene-0.36, maker-scaffold7102-snap-gene-0.12, maker-scaffold7107-augustus-gene-0.17, maker-scaffold711-augustus-gene-0.33, maker-scaffold711-augustus-gene-1.16, maker-scaffold7116-augustus-gene-0.22, maker-scaffold712-augustus-gene-0.14, maker-scaffold713-augustus-gene-0.33, maker-scaffold7134-augustus-gene-0.22, maker-scaffold714-augustus-gene-1.40, maker-scaffold714-snap-gene-1.59, maker-scaffold7145-snap-gene-0.53, maker-scaffold7152-augustus-gene-0.13, maker-scaffold7152-snap-gene-0.14, maker-scaffold7152-snap-gene-0.15, maker-scaffold7156-augustus-gene-0.36, maker-scaffold7156-augustus-gene-0.38, maker-scaffold7159-snap-gene-0.24, maker-scaffold7162-snap-gene-0.24, maker-scaffold7162-snap-gene-0.28, maker-scaffold7167-snap-gene-0.47, maker-scaffold7167-snap-gene-1.17,
maker-scaffold7170-augustus-gene-0.30, maker-scaffold7180-snap-gene-0.20, maker-scaffold7192-augustus-gene-0.39, maker-scaffold72-augustus-gene-0.20, maker-scaffold72-augustus-gene-1.26, maker-scaffold72-snap-gene-1.30, maker-scaffold7202-snap-gene-0.35, maker-scaffold7208-augustus-gene-0.26, maker-scaffold7208-augustus-gene-0.29, maker-scaffold7214-snap-gene-0.23, maker-scaffold722-augustus-gene-1.36, maker-scaffold722-augustus-gene-3.23, maker-scaffold722-snap-gene-3.30, maker-scaffold7225-snap-gene-0.11, maker-scaffold7232-augustus-gene-0.25, maker-scaffold7242-snap-gene-0.26, maker-scaffold7243-augustus-gene-0.17, maker-scaffold7243-augustus-gene-1.28, maker-scaffold7243-augustus-gene-1.29, maker-scaffold7245-augustus-gene-1.17, maker-scaffold7249-snap-gene-0.29, maker-scaffold7251-snap-gene-0.14, maker-scaffold7252-snap-gene-0.34, maker-scaffold7252-snap-gene-0.38, maker-scaffold7252-snap-gene-0.40,
maker-scaffold7258-snap-gene-0.32, maker-scaffold7260-augustus-gene-0.19, maker-scaffold7260-snap-gene-0.21, maker-scaffold7274-snap-gene-0.11, maker-scaffold7284-augustus-gene-0.28, maker-scaffold7292-augustus-gene-0.30, maker-scaffold7293-snap-gene-0.24, maker-scaffold7299-augustus-gene-0.27, maker-scaffold7299-snap-gene-0.33, maker-scaffold731-augustus-gene-0.23, maker-scaffold7313-augustus-gene-0.26, maker-scaffold7313-snap-gene-0.32, maker-scaffold7314-snap-gene-0.27, maker-scaffold733-augustus-gene-0.36, maker-scaffold7338-augustus-gene-0.28, maker-scaffold7338-augustus-gene-0.31, maker-scaffold7338-augustus-gene-0.33, maker-scaffold7338-snap-gene-0.40, maker-scaffold7345-snap-gene-0.34, maker-scaffold7346-augustus-gene-0.16, maker-scaffold7346-snap-gene-0.22, maker-scaffold7349-snap-gene-1.50, maker-scaffold7362-snap-gene-0.21, maker-scaffold7367-augustus-gene-0.7, maker-scaffold7369-augustus-gene-0.33,
maker-scaffold738-augustus-gene-1.34, maker-scaffold738-augustus-gene-1.35, maker-scaffold738-augustus-gene-2.39, maker-scaffold738-snap-gene-3.52, maker-scaffold7380-augustus-gene-0.14, maker-scaffold7388-augustus-gene-0.45, maker-scaffold7388-augustus-gene-1.35, maker-scaffold7388-snap-gene-0.62, maker-scaffold7388-snap-gene-1.47, maker-scaffold7398-snap-gene-0.41, maker-scaffold740-snap-gene-2.16, maker-scaffold7400-augustus-gene-0.13, maker-scaffold7401-augustus-gene-0.36, maker-scaffold7401-augustus-gene-0.37, maker-scaffold7401-augustus-gene-1.30, maker-scaffold7401-snap-gene-0.40, maker-scaffold7401-snap-gene-0.42, maker-scaffold7402-augustus-gene-0.28, maker-scaffold7411-augustus-gene-0.22, maker-scaffold7412-augustus-gene-0.25, maker-scaffold7413-augustus-gene-0.32, maker-scaffold7419-snap-gene-0.28, maker-scaffold7426-augustus-gene-0.11, maker-scaffold743-augustus-gene-1.35, maker-scaffold743-snap-gene-0.44,
maker-scaffold7436-augustus-gene-0.11, maker-scaffold7455-snap-gene-0.18, maker-scaffold7456-snap-gene-0.19, maker-scaffold7456-snap-gene-0.22, maker-scaffold746-augustus-gene-0.44, maker-scaffold7463-snap-gene-0.23, maker-scaffold747-augustus-gene-0.31, maker-scaffold747-augustus-gene-0.34, maker-scaffold747-augustus-gene-1.30, maker-scaffold747-augustus-gene-1.32, maker-scaffold7471-augustus-gene-0.16, maker-scaffold7477-snap-gene-0.9, maker-scaffold7488-augustus-gene-0.23, maker-scaffold7488-snap-gene-0.26, maker-scaffold7488-snap-gene-0.29, maker-scaffold7491-augustus-gene-0.12, maker-scaffold7492-augustus-gene-0.34, maker-scaffold7496-augustus-gene-0.11, maker-scaffold7497-snap-gene-0.31, maker-scaffold75-augustus-gene-1.32, maker-scaffold75-augustus-gene-2.15, maker-scaffold75-snap-gene-0.31, maker-scaffold75-snap-gene-1.39, maker-scaffold75-snap-gene-1.45, maker-scaffold750-snap-gene-1.51,
maker-scaffold7505-augustus-gene-0.35, maker-scaffold7505-augustus-gene-0.36, maker-scaffold7527-augustus-gene-0.26, maker-scaffold7538-augustus-gene-0.20, maker-scaffold7541-augustus-gene-0.16, maker-scaffold7545-augustus-gene-0.35, maker-scaffold7549-augustus-gene-0.24, maker-scaffold7549-snap-gene-0.30, maker-scaffold7551-augustus-gene-0.20, maker-scaffold756-augustus-gene-1.48, maker-scaffold756-snap-gene-2.18, maker-scaffold756-snap-gene-3.49, maker-scaffold7562-augustus-gene-1.19, maker-scaffold7562-snap-gene-0.39, maker-scaffold7573-augustus-gene-0.7, maker-scaffold7587-snap-gene-1.31, maker-scaffold759-augustus-gene-1.34, maker-scaffold759-snap-gene-0.37, maker-scaffold7591-augustus-gene-1.34, maker-scaffold7591-snap-gene-0.40, maker-scaffold7596-augustus-gene-0.20, maker-scaffold7598-augustus-gene-0.28, maker-scaffold7605-snap-gene-0.17, maker-scaffold7613-augustus-gene-0.34, maker-scaffold7613-augustus-gene-0.35,
maker-scaffold7613-snap-gene-0.44, maker-scaffold7613-snap-gene-0.49, maker-scaffold7619-augustus-gene-0.38, maker-scaffold7619-augustus-gene-1.10, maker-scaffold7619-snap-gene-0.47, maker-scaffold762-augustus-gene-0.25, maker-scaffold762-augustus-gene-1.35, maker-scaffold762-snap-gene-1.37, maker-scaffold762-snap-gene-2.48, maker-scaffold7626-snap-gene-1.25, maker-scaffold7626-snap-gene-1.26, maker-scaffold7636-snap-gene-0.24, maker-scaffold7636-snap-gene-0.25, maker-scaffold7646-snap-gene-0.21, maker-scaffold765-augustus-gene-0.17, maker-scaffold765-snap-gene-0.19, maker-scaffold7657-augustus-gene-0.19, maker-scaffold7657-augustus-gene-0.21, maker-scaffold7658-augustus-gene-0.24, maker-scaffold7658-snap-gene-0.27, maker-scaffold766-snap-gene-0.50, maker-scaffold766-snap-gene-0.55, maker-scaffold7662-augustus-gene-0.32, maker-scaffold7662-snap-gene-1.21, maker-scaffold7667-snap-gene-0.13,
maker-scaffold7667-snap-gene-0.14, maker-scaffold7669-augustus-gene-0.17, maker-scaffold767-augustus-gene-0.25, maker-scaffold767-augustus-gene-0.30, maker-scaffold768-augustus-gene-1.20, maker-scaffold768-snap-gene-1.27, maker-scaffold7695-snap-gene-0.21, maker-scaffold7695-snap-gene-0.23, maker-scaffold77-snap-gene-0.25, maker-scaffold77-snap-gene-1.41, maker-scaffold770-augustus-gene-0.36, maker-scaffold770-augustus-gene-0.43, maker-scaffold770-snap-gene-0.54, maker-scaffold7701-augustus-gene-0.11, maker-scaffold7713-augustus-gene-0.24, maker-scaffold7725-snap-gene-0.0, maker-scaffold7758-augustus-gene-0.13, maker-scaffold7758-augustus-gene-0.15, maker-scaffold7765-augustus-gene-0.35, maker-scaffold7773-augustus-gene-0.33, maker-scaffold7775-augustus-gene-0.17, maker-scaffold7786-augustus-gene-1.20, maker-scaffold779-snap-gene-0.33, maker-scaffold779-snap-gene-0.34, maker-scaffold779-snap-gene-0.37,
maker-scaffold780-augustus-gene-0.29, maker-scaffold780-snap-gene-1.30, maker-scaffold7805-augustus-gene-0.16, maker-scaffold781-augustus-gene-2.37, maker-scaffold781-snap-gene-2.45, maker-scaffold781-snap-gene-3.43, maker-scaffold781-snap-gene-5.43, maker-scaffold7819-augustus-gene-0.36, maker-scaffold782-augustus-gene-1.31, maker-scaffold782-snap-gene-1.32, maker-scaffold7822-snap-gene-1.14, maker-scaffold7823-snap-gene-0.39, maker-scaffold783-augustus-gene-1.46, maker-scaffold783-snap-gene-1.64, maker-scaffold7838-augustus-gene-1.19, maker-scaffold7838-snap-gene-0.39, maker-scaffold7839-augustus-gene-0.8, maker-scaffold7841-augustus-gene-0.13, maker-scaffold7842-augustus-gene-0.23, maker-scaffold7842-augustus-gene-1.31, maker-scaffold7842-augustus-gene-2.39, maker-scaffold7842-snap-gene-2.45, maker-scaffold7842-snap-gene-2.46, maker-scaffold7847-augustus-gene-0.24, maker-scaffold7847-augustus-gene-0.25,
maker-scaffold7847-snap-gene-0.31, maker-scaffold7852-augustus-gene-0.20, maker-scaffold7856-snap-gene-1.38, maker-scaffold786-augustus-gene-2.18, maker-scaffold786-snap-gene-1.35, maker-scaffold786-snap-gene-1.37, maker-scaffold7874-snap-gene-1.37, maker-scaffold7875-snap-gene-0.31, maker-scaffold7878-snap-gene-0.54, maker-scaffold7884-augustus-gene-0.32, maker-scaffold7892-snap-gene-0.46, maker-scaffold7898-augustus-gene-0.9, maker-scaffold7915-snap-gene-0.14, maker-scaffold7921-snap-gene-0.31, maker-scaffold7922-augustus-gene-0.38, maker-scaffold7922-snap-gene-0.45, maker-scaffold7923-snap-gene-0.19, maker-scaffold7924-augustus-gene-0.36, maker-scaffold7924-augustus-gene-0.38, maker-scaffold7924-snap-gene-0.43, maker-scaffold7926-snap-gene-0.19, maker-scaffold7927-augustus-gene-0.16, maker-scaffold793-snap-gene-0.27, maker-scaffold7930-snap-gene-0.14, maker-scaffold7930-snap-gene-0.15,
maker-scaffold7931-augustus-gene-0.30, maker-scaffold7931-augustus-gene-1.34, maker-scaffold7931-snap-gene-1.51, maker-scaffold7931-snap-gene-1.52, maker-scaffold7931-snap-gene-2.18, maker-scaffold7931-snap-gene-2.21, maker-scaffold7932-augustus-gene-1.14, maker-scaffold7933-augustus-gene-0.34, maker-scaffold7933-snap-gene-0.48, maker-scaffold7957-snap-gene-0.30, maker-scaffold7961-snap-gene-0.27, maker-scaffold7968-augustus-gene-1.34, maker-scaffold7968-augustus-gene-1.37, maker-scaffold7971-augustus-gene-0.18, maker-scaffold7971-snap-gene-0.21, maker-scaffold798-augustus-gene-0.29, maker-scaffold7989-augustus-gene-1.30, maker-scaffold8-augustus-gene-0.52, maker-scaffold80-augustus-gene-0.29, maker-scaffold80-snap-gene-0.32, maker-scaffold80-snap-gene-0.37, maker-scaffold800-snap-gene-1.24, maker-scaffold8000-augustus-gene-0.19, maker-scaffold8000-snap-gene-0.25, maker-scaffold8012-augustus-gene-0.29,
maker-scaffold8012-augustus-gene-1.37, maker-scaffold8012-snap-gene-0.33, maker-scaffold8012-snap-gene-1.54, maker-scaffold8018-augustus-gene-0.29, maker-scaffold8018-augustus-gene-0.30, maker-scaffold8018-augustus-gene-0.34, maker-scaffold802-augustus-gene-0.23, maker-scaffold8020-snap-gene-0.27, maker-scaffold803-snap-gene-1.65, maker-scaffold8031-snap-gene-0.22, maker-scaffold8032-snap-gene-1.33, maker-scaffold8032-snap-gene-1.34, maker-scaffold8044-snap-gene-0.13, maker-scaffold8048-snap-gene-0.43, maker-scaffold805-snap-gene-0.54, maker-scaffold8050-snap-gene-0.44, maker-scaffold8058-augustus-gene-0.10, maker-scaffold806-augustus-gene-0.32, maker-scaffold806-augustus-gene-1.38, maker-scaffold806-augustus-gene-1.39, maker-scaffold806-snap-gene-0.44, maker-scaffold8062-augustus-gene-0.35, maker-scaffold8066-augustus-gene-0.34, maker-scaffold8066-augustus-gene-0.38, maker-scaffold8075-snap-gene-0.17,
maker-scaffold8077-augustus-gene-0.31, maker-scaffold8077-snap-gene-1.54, maker-scaffold8086-augustus-gene-0.22, maker-scaffold8087-snap-gene-0.30, maker-scaffold8089-augustus-gene-0.46, maker-scaffold809-augustus-gene-0.34, maker-scaffold8094-augustus-gene-0.15, maker-scaffold8096-augustus-gene-0.38, maker-scaffold8123-augustus-gene-0.36, maker-scaffold8125-snap-gene-0.18, maker-scaffold8131-augustus-gene-0.7, maker-scaffold814-snap-gene-0.32, maker-scaffold814-snap-gene-1.20, maker-scaffold814-snap-gene-1.23, maker-scaffold8146-snap-gene-0.4, maker-scaffold815-augustus-gene-2.19, maker-scaffold815-snap-gene-2.30, maker-scaffold8150-augustus-gene-0.16, maker-scaffold8154-snap-gene-0.28, maker-scaffold8157-augustus-gene-0.17, maker-scaffold816-augustus-gene-2.16, maker-scaffold818-augustus-gene-1.12, maker-scaffold818-snap-gene-1.15, maker-scaffold82-augustus-gene-0.24, maker-scaffold82-snap-gene-1.25,
maker-scaffold82-snap-gene-1.26, maker-scaffold82-snap-gene-1.30, maker-scaffold82-snap-gene-3.25, maker-scaffold821-augustus-gene-0.34, maker-scaffold8213-augustus-gene-0.34, maker-scaffold8213-augustus-gene-0.39, maker-scaffold822-augustus-gene-0.29, maker-scaffold822-augustus-gene-1.45, maker-scaffold822-snap-gene-0.32, maker-scaffold822-snap-gene-0.36, maker-scaffold8230-augustus-gene-0.14, maker-scaffold8230-snap-gene-0.20, maker-scaffold8236-augustus-gene-0.23, maker-scaffold8240-augustus-gene-0.20, maker-scaffold8242-augustus-gene-0.8, maker-scaffold8249-snap-gene-0.23, maker-scaffold8249-snap-gene-0.24, maker-scaffold825-augustus-gene-0.23, maker-scaffold8257-snap-gene-0.19, maker-scaffold826-augustus-gene-0.32, maker-scaffold8262-snap-gene-1.17, maker-scaffold8269-augustus-gene-0.44, maker-scaffold827-snap-gene-0.43, maker-scaffold827-snap-gene-0.45, maker-scaffold828-augustus-gene-0.43,
maker-scaffold828-snap-gene-0.76, maker-scaffold8282-snap-gene-1.29, maker-scaffold8288-snap-gene-0.10, maker-scaffold8292-snap-gene-0.39, maker-scaffold8295-snap-gene-0.27, maker-scaffold83-augustus-gene-0.29, maker-scaffold830-augustus-gene-1.9, maker-scaffold8307-augustus-gene-1.15, maker-scaffold8313-augustus-gene-0.10, maker-scaffold8314-augustus-gene-0.29, maker-scaffold832-augustus-gene-0.36, maker-scaffold832-augustus-gene-0.37, maker-scaffold832-snap-gene-1.24, maker-scaffold8328-augustus-gene-0.30, maker-scaffold8332-augustus-gene-0.30, maker-scaffold8332-augustus-gene-0.31, maker-scaffold8332-snap-gene-0.39, maker-scaffold8349-augustus-gene-0.19, maker-scaffold836-snap-gene-0.25, maker-scaffold836-snap-gene-1.14, maker-scaffold8366-augustus-gene-0.15, maker-scaffold8367-augustus-gene-0.30, maker-scaffold8379-snap-gene-0.11, maker-scaffold8379-snap-gene-0.12, maker-scaffold8380-augustus-gene-0.17,
maker-scaffold8381-snap-gene-0.22, maker-scaffold839-augustus-gene-1.33, maker-scaffold839-augustus-gene-1.37, maker-scaffold8398-augustus-gene-0.36, maker-scaffold8398-snap-gene-0.42, maker-scaffold84-snap-gene-0.51, maker-scaffold84-snap-gene-0.53, maker-scaffold8402-augustus-gene-0.18, maker-scaffold8403-augustus-gene-0.29, maker-scaffold8403-snap-gene-0.45, maker-scaffold8403-snap-gene-0.47, maker-scaffold8404-snap-gene-0.52, maker-scaffold8411-augustus-gene-0.15, maker-scaffold8415-snap-gene-0.16, maker-scaffold8420-augustus-gene-0.34, maker-scaffold8420-augustus-gene-0.40, maker-scaffold8420-augustus-gene-0.43, maker-scaffold8420-snap-gene-0.48, maker-scaffold8421-snap-gene-0.27, maker-scaffold8427-snap-gene-0.5, maker-scaffold843-snap-gene-0.30, maker-scaffold8431-snap-gene-0.23, maker-scaffold8431-snap-gene-0.24, maker-scaffold8436-augustus-gene-0.20, maker-scaffold8436-snap-gene-0.28,
maker-scaffold8438-augustus-gene-0.26, maker-scaffold8439-augustus-gene-0.11, maker-scaffold8444-snap-gene-1.23, maker-scaffold845-augustus-gene-0.10, maker-scaffold8451-snap-gene-0.34, maker-scaffold8457-augustus-gene-0.27, maker-scaffold8462-augustus-gene-0.32, maker-scaffold8462-augustus-gene-0.35, maker-scaffold8463-snap-gene-0.51, maker-scaffold847-snap-gene-0.32, maker-scaffold8478-augustus-gene-0.39, maker-scaffold848-augustus-gene-0.32, maker-scaffold848-augustus-gene-1.41, maker-scaffold848-snap-gene-1.51, maker-scaffold8487-snap-gene-0.7, maker-scaffold850-augustus-gene-1.31, maker-scaffold850-augustus-gene-1.35, maker-scaffold8505-augustus-gene-0.23, maker-scaffold8505-snap-gene-0.24, maker-scaffold8510-augustus-gene-0.13, maker-scaffold8520-augustus-gene-0.25, maker-scaffold8520-snap-gene-0.35, maker-scaffold8520-snap-gene-1.16, maker-scaffold8538-augustus-gene-0.24, maker-scaffold8538-snap-gene-0.26,
maker-scaffold854-snap-gene-0.41, maker-scaffold8549-augustus-gene-0.37, maker-scaffold8554-augustus-gene-1.17, maker-scaffold8554-snap-gene-1.19, maker-scaffold8561-snap-gene-0.20, maker-scaffold8564-augustus-gene-0.40, maker-scaffold8564-snap-gene-0.44, maker-scaffold857-snap-gene-0.29, maker-scaffold8589-snap-gene-1.20, maker-scaffold8591-snap-gene-0.3, maker-scaffold8601-snap-gene-0.41, maker-scaffold8601-snap-gene-0.44, maker-scaffold8601-snap-gene-1.11, maker-scaffold8621-augustus-gene-0.31, maker-scaffold8623-augustus-gene-0.52, maker-scaffold8644-snap-gene-0.21, maker-scaffold8645-snap-gene-0.6, maker-scaffold865-snap-gene-0.39, maker-scaffold8652-augustus-gene-0.24, maker-scaffold8669-augustus-gene-0.5, maker-scaffold867-augustus-gene-2.21, maker-scaffold867-snap-gene-1.30, maker-scaffold867-snap-gene-1.32, maker-scaffold867-snap-gene-2.25, maker-scaffold8674-augustus-gene-0.14,
maker-scaffold8679-augustus-gene-0.29, maker-scaffold8685-snap-gene-0.22, maker-scaffold869-snap-gene-1.12, maker-scaffold869-snap-gene-1.13, maker-scaffold8705-snap-gene-0.29, maker-scaffold8711-augustus-gene-0.6, maker-scaffold8735-snap-gene-0.9, maker-scaffold8741-augustus-gene-0.18, maker-scaffold8745-snap-gene-0.26, maker-scaffold8746-snap-gene-0.28, maker-scaffold8756-augustus-gene-0.12, maker-scaffold8756-augustus-gene-0.14, maker-scaffold877-augustus-gene-0.15, maker-scaffold8779-augustus-gene-0.8, maker-scaffold878-augustus-gene-0.20, maker-scaffold8780-snap-gene-0.27, maker-scaffold8783-augustus-gene-0.10, maker-scaffold879-snap-gene-0.25, maker-scaffold879-snap-gene-0.31, maker-scaffold8798-snap-gene-0.19, maker-scaffold88-augustus-gene-0.22, maker-scaffold88-snap-gene-0.25, maker-scaffold880-snap-gene-0.33, maker-scaffold880-snap-gene-1.34, maker-scaffold8800-augustus-gene-1.20,
maker-scaffold8810-snap-gene-0.46, maker-scaffold8810-snap-gene-1.12, maker-scaffold8816-augustus-gene-0.34, maker-scaffold8816-augustus-gene-0.37, maker-scaffold8819-augustus-gene-0.14, maker-scaffold882-snap-gene-0.40, maker-scaffold883-augustus-gene-2.35, maker-scaffold883-augustus-gene-3.31, maker-scaffold883-augustus-gene-3.33, maker-scaffold883-augustus-gene-4.50, maker-scaffold883-augustus-gene-4.51, maker-scaffold883-snap-gene-0.23, maker-scaffold883-snap-gene-2.54, maker-scaffold883-snap-gene-2.57, maker-scaffold8837-snap-gene-0.50, maker-scaffold8839-augustus-gene-0.27, maker-scaffold8839-snap-gene-0.33, maker-scaffold884-snap-gene-1.23, maker-scaffold8847-snap-gene-0.26, maker-scaffold8859-augustus-gene-0.24, maker-scaffold8859-snap-gene-0.31, maker-scaffold8859-snap-gene-0.34, maker-scaffold887-snap-gene-0.19, maker-scaffold8873-augustus-gene-0.36, maker-scaffold8891-augustus-gene-0.28,
maker-scaffold8891-augustus-gene-0.31, maker-scaffold8891-augustus-gene-0.32, maker-scaffold8891-augustus-gene-0.34, maker-scaffold8891-augustus-gene-0.35, maker-scaffold89-augustus-gene-1.37, maker-scaffold89-augustus-gene-1.38, maker-scaffold890-snap-gene-1.25, maker-scaffold890-snap-gene-1.28, maker-scaffold8928-snap-gene-0.15, maker-scaffold893-augustus-gene-0.12, maker-scaffold8942-augustus-gene-0.12, maker-scaffold895-augustus-gene-1.49, maker-scaffold895-snap-gene-0.45, maker-scaffold8957-snap-gene-0.14, maker-scaffold8964-snap-gene-0.37, maker-scaffold8973-augustus-gene-0.28, maker-scaffold8991-augustus-gene-0.29, maker-scaffold90-augustus-gene-0.41, maker-scaffold90-augustus-gene-0.45, maker-scaffold90-snap-gene-0.48, maker-scaffold90-snap-gene-0.56, maker-scaffold90-snap-gene-1.62, maker-scaffold90-snap-gene-1.68, maker-scaffold9006-augustus-gene-0.23, maker-scaffold9006-augustus-gene-0.24,
maker-scaffold9013-augustus-gene-0.26, maker-scaffold9013-snap-gene-0.29, maker-scaffold902-augustus-gene-0.44, maker-scaffold9024-augustus-gene-0.19, maker-scaffold904-augustus-gene-0.33, maker-scaffold904-snap-gene-1.50, maker-scaffold9050-snap-gene-0.9, maker-scaffold906-snap-gene-0.54, maker-scaffold906-snap-gene-1.28, maker-scaffold907-snap-gene-0.36, maker-scaffold9087-augustus-gene-1.17, maker-scaffold9087-snap-gene-1.20, maker-scaffold9092-augustus-gene-1.32, maker-scaffold9119-augustus-gene-0.39, maker-scaffold9128-snap-gene-0.18, maker-scaffold9129-augustus-gene-0.8, maker-scaffold913-augustus-gene-0.25, maker-scaffold913-snap-gene-0.34, maker-scaffold9135-snap-gene-0.5, maker-scaffold914-augustus-gene-0.39, maker-scaffold914-snap-gene-1.47, maker-scaffold9144-snap-gene-0.21, maker-scaffold916-snap-gene-0.12, maker-scaffold9162-augustus-gene-0.43, maker-scaffold9162-augustus-gene-0.46,
maker-scaffold9162-augustus-gene-0.50, maker-scaffold9162-augustus-gene-0.51, maker-scaffold9168-augustus-gene-0.15, maker-scaffold917-augustus-gene-1.23, maker-scaffold9182-augustus-gene-0.38, maker-scaffold919-augustus-gene-0.20, maker-scaffold919-snap-gene-0.26, maker-scaffold919-snap-gene-0.27, maker-scaffold9193-snap-gene-0.28, maker-scaffold921-snap-gene-1.9, maker-scaffold9213-snap-gene-0.26, maker-scaffold9216-snap-gene-0.28, maker-scaffold9223-snap-gene-0.25, maker-scaffold9225-snap-gene-0.20, maker-scaffold9233-augustus-gene-0.12, maker-scaffold9235-snap-gene-0.21, maker-scaffold9237-snap-gene-0.38, maker-scaffold9246-snap-gene-0.29, maker-scaffold925-augustus-gene-4.8, maker-scaffold925-snap-gene-1.45, maker-scaffold925-snap-gene-2.41, maker-scaffold925-snap-gene-4.9, maker-scaffold926-augustus-gene-0.26, maker-scaffold926-augustus-gene-0.28, maker-scaffold9268-augustus-gene-0.35,
maker-scaffold9268-snap-gene-0.41, maker-scaffold9276-augustus-gene-1.37, maker-scaffold9276-snap-gene-0.37, maker-scaffold9276-snap-gene-0.38, maker-scaffold9276-snap-gene-0.39, maker-scaffold9291-augustus-gene-0.8, maker-scaffold9291-snap-gene-0.11, maker-scaffold931-augustus-gene-0.27, maker-scaffold931-augustus-gene-1.25, maker-scaffold9313-augustus-gene-0.26, maker-scaffold933-augustus-gene-0.35, maker-scaffold933-snap-gene-1.35, maker-scaffold9334-snap-gene-0.35, maker-scaffold937-augustus-gene-0.39, maker-scaffold937-augustus-gene-0.42, maker-scaffold937-snap-gene-0.51, maker-scaffold9388-augustus-gene-0.20, maker-scaffold9388-snap-gene-0.24, maker-scaffold9388-snap-gene-0.27, maker-scaffold940-augustus-gene-0.35, maker-scaffold940-augustus-gene-0.37, maker-scaffold940-augustus-gene-1.31, maker-scaffold940-snap-gene-0.50, maker-scaffold940-snap-gene-2.34, maker-scaffold941-snap-gene-0.41
